MapMan bin: Cell cycle organisation > mitosis and meiosis > chromosome segregation > centromere assembly and maintenance > chromosome passenger complex (CPC) > kinase component beta-AURORA
Species: Solanum lycopersicum
Database: MapMan bin assignment (PLAZA 5.0)
Identifier: 13.3.2.2.1.1
Parent bin: Cell cycle organisation > mitosis and meiosis > chromosome segregation > centromere assembly and maintenance > chromosome passenger complex (CPC)

Genes assigned to this bin (1):
- LOC101261508 (serine/threonine-protein kinase Aurora-3)
